Ligand: igf1
Organism: Danio rerio

Receptors in cell-cell communication lists:
1. igf1ra: listed by CellChatDB, ConnectomeDB2025; IGF signalling; secreted signaling; inferred from the human pair; PMID 14604834, 1852007
2. ITGA6_ITGB4: listed by CellChatDB; IGF signalling; secreted signaling; PMID 28190785, 28873464
3. igf1rb: listed by CellChatDB; IGF signalling; secreted signaling; PMID 14604834
4. itga6b: listed by ConnectomeDB2025; inferred from the human pair; PMID 22351760
5. itgav: listed by ConnectomeDB2025; inferred from the human pair; PMID 19578119
6. itgav+itgb3a: listed by CellChatDB; IGF signalling; secreted signaling; PMID 28190785, 28873464
7. itgav+itgb3b: listed by CellChatDB; IGF signalling; secreted signaling; PMID 28190785, 28873464
8. itgb3b: listed by ConnectomeDB2025; inferred from the human pair; PMID 19578119
9. itgb4: listed by ConnectomeDB2025; inferred from the human pair; PMID 22351760